Type X secretion system in Chelativorans AA-79

Genome GCF_029457495.1 (Alphaproteobacteria); 1 of 6 orthologous groups present.

- ZliS, Type X secretion system component, combines lysozyme-like N-acetylmuramidase GH108 and peptidoglycan hydrolase domains (COG3926): PVE73_RS09900 (WP_277366774.1, 253 aa)
Not found in this genome: ChiW (COG6077), ChiX (COG6078), ChiY (COG6079), ChiZ (COG6080), LydA (COG6081)
